AGORA2 Acinetobacter pittii WC 136: Vitamin B12 metabolism
Organism: Acinetobacter pittii WC 136
13 reactions and 8 genes.

1. Cobinamide adenyltransferase (CBIAT), EC 2.5.1.17
   ATP + Cobinamide + H+ ⇌ Adenosyl cobinamide + triphosphate(5-)  (cytosol)
   MetaNetX MNXR81868

2. Adenosyl cobinamide kinase (ADOCBIK), EC 2.7.1.156
   Adenosyl cobinamide + ATP → Adenosyl cobinamide phosphate + ADP + H+  (cytosol)
   Genes: Acinetobacter_pittii_WC_136__.RAST.CDS.4070
   MetaNetX MNXR81559

3. Adenosyl cobinamide phosphate guanyltransferase (ACBIPGT), EC 2.7.1.156
   Adenosyl cobinamide phosphate + GTP + H+ → Adenosine-GDP-cobinamide + Diphosphate  (cytosol)
   Genes: 903916.3.3965_35.peg
   MetaNetX MNXR356

4. Adenosylcobalamin 5-phosphate synthase (ADOCBLS), EC 3.1.3.73
   Adenosine-GDP-cobinamide + N1-(alpha-D-ribosyl)-5,6-dimethylbenzimidazole → Adenosylcobalamin + GMP + H+  (cytosol)
   Genes: 903916.3.3969_37.peg
   MetaNetX MNXR81563

5. Adenosyl cobinamide kinase (GTP) (ADOCBIK2), EC 2.7.1.156
   Adenosyl cobinamide + GTP → Adenosyl cobinamide phosphate + GDP + H+  (cytosol)
   Genes: Acinetobacter_pittii_WC_136__.RAST.CDS.4070
   MetaNetX MNXR85460

6. Oxygen Independent coproporphyrinogen-III oxidase (CPPPGO2), EC 1.3.99.22
   2 S-Adenosyl-L-methionine + Coproporphyrinogen III → 2 CO2 + 2 5-Deoxyadenosine + 2 L-methionine + Protoporphyrinogen IX  (cytosol)
   MetaNetX MNXR1273

7. protoporphyrinogen oxidase (anaerobic) (PPPGO3), EC 1.3.3.4
   3 Fumarate + Protoporphyrinogen IX → Protoporphyrin + 3 Succinate  (cytosol)
   MetaNetX MNXR69778

8. cob(I)yrinic acid a,c-diamide adenosyltransferase (CYRDAAT), EC 2.5.1.17
   ATP + Cob(I)yrinate a,c diamide + H+ → Adenosyl cobyrinate diamide + triphosphate(5-)  (cytosol)
   Genes: 903916.3.1275_30.peg
   MetaNetX MNXR82082

9. alpha-ribazole 5-phosphate phosphatase (RZ5PP), EC 3.1.3.-
   N1-(5-Phospho-alpha-D-ribosyl)-5,6-dimethylbenzimidazole + H2O → phosphate + N1-(alpha-D-ribosyl)-5,6-dimethylbenzimidazole  (cytosol)
   Genes: Acinetobacter_pittii_WC_136__.RAST.CDS.4072
   MetaNetX MNXR4671

10. S adenosyl L methionine uroporphyrinogen III C methyltransferase (UPP3MT3)
   S-Adenosyl-L-methionine + Uroporphyrinogen III ⇌ S-Adenosyl-L-homocysteine + H+ + Precorrin 1  (cytosol)
   Genes: Acinetobacter_pittii_WC_136__.RAST.CDS.1456
   MetaNetX MNXR5475

11. S adenosyl L methionine precorrin 1 C methyltransferase (P1CM)
   S-Adenosyl-L-methionine + Precorrin 1 ⇌ S-Adenosyl-L-homocysteine + dihydrosirohydrochlorin  (cytosol)
   Genes: Acinetobacter_pittii_WC_136__.RAST.CDS.1456
   MetaNetX MNXR6043

12. sirohydrochlorin dehydrogenase (NAD) (SHCHD2), EC 1.3.1.76, 2.1.1.107
   dihydrosirohydrochlorin + NAD+ → H+ + NADH + sirohydrochlorin  (cytosol)
   Genes: 903916.3.1438_1_2.peg or 903916.3.1438_1_2.peg or 903916.3.1471_1_2.peg or 903916.3.1471_1_2.peg
   MetaNetX MNXR69898

13. sirohydrochlorin ferrochelatase (SHCHF), EC 2.1.1.107, 1.3.1.76, 4.99.1.4
   Fe2+ + sirohydrochlorin → 3 H+ + Siroheme  (cytosol)
   Genes: Acinetobacter_pittii_WC_136__.RAST.CDS.1456
   MetaNetX MNXR69900

Genes: 903916.3.3965_35.peg, Acinetobacter_pittii_WC_136__.RAST.CDS.4070, 903916.3.3969_37.peg, 903916.3.1275_30.peg, Acinetobacter_pittii_WC_136__.RAST.CDS.1456, Acinetobacter_pittii_WC_136__.RAST.CDS.4072, 903916.3.1438_1_2.peg, 903916.3.1471_1_2.peg